A KEGG organism pathway
Organism: Parvicella tangerina (Prokaryotes > Bacteria > Bacteroidota > Parvicella)
The steps and any description are KEGG's general ones. This genome's genes are matched to them by orthology.

Reaction sequence 1:
Step 1: UDP-N-acetyl-alpha-D-glucosamine => UDP-N-acetyl-2-amino-2-deoxy-D-glucuronate. UDP-N-acetyl-alpha-D-glucosamine + 2 NAD+ + H2O <=> UDP-N-acetyl-2-amino-2-deoxy-D-glucuronate + 2 NADH + 2 H+ (R00421, EC 1.1.1.136). Catalysed by UDP-N-acetyl-D-glucosamine/UDP-N-acetyl-D-galactosamine dehydrogenase: wbpA (CRYO30217_03201).
Step 2: UDP-N-acetyl-2-amino-2-deoxy-D-glucuronate <=> UDP-N-acetyl-D-galactosaminuronic acid (R08706, EC 5.1.3.45). Catalysed by UDP-N-acetylglucosamine/UDP-N-acetyl-alpha-D-glucosaminouronate 4-epimerase: wbgU_2 (CRYO30217_02713).
Step 3: From the substrate of step 1: UDP-N-acetyl-alpha-D-glucosamine <=> UDP-N-acetyl-D-galactosamine (R00418, EC 5.1.3.7). Catalysed by UDP-N-acetylglucosamine/UDP-N-acetyl-alpha-D-glucosaminouronate 4-epimerase: wbgU_2.
Step 4: UDP-N-acetyl-D-galactosamine => UDP-N-acetyl-D-galactosaminuronic acid. UDP-N-acetyl-D-galactosamine + 2 NAD+ + H2O <=> UDP-N-acetyl-D-galactosaminuronic acid + 2 NADH + 2 H+ (R06894, EC 1.1.1.-). Catalysed by UDP-N-acetyl-D-glucosamine/UDP-N-acetyl-D-galactosamine dehydrogenase: wbpA.

Reaction sequence 2:
Step 1: UDP-N-acetyl-alpha-D-glucosamine => UDP-N-acetyl-2-amino-2-deoxy-D-glucuronate. Reaction R00421 (wbpA), as in step 1 of reaction sequence 1.
Step 2: UDP-N-acetyl-2-amino-2-deoxy-D-glucuronate => UDP-2-acetamido-2-deoxy-alpha-D-ribo-hex-3-uluronate. UDP-N-acetyl-2-amino-2-deoxy-D-glucuronate + NAD+ <=> UDP-2-acetamido-2-deoxy-alpha-D-ribo-hex-3-uluronate + NADH + H+ (R10140, EC 1.1.1.335). Catalysed by UDP-N-acetyl-2-amino-2-deoxyglucuronate dehydrogenase: iolG_2 (CRYO30217_03202).
Step 3: UDP-2-acetamido-2-deoxy-alpha-D-ribo-hex-3-uluronate => UDP-2-acetamido-3-amino-2,3-dideoxy-alpha-D-glucuronate. UDP-2-acetamido-2-deoxy-alpha-D-ribo-hex-3-uluronate + L-Glutamate <=> UDP-2-acetamido-3-amino-2,3-dideoxy-alpha-D-glucuronate + 2-Oxoglutarate (R10141, EC 2.6.1.98). Catalysed by UDP-2-acetamido-2-deoxy-ribo-hexuluronate aminotransferase: wbpE (CRYO30217_03206).
Step 4: UDP-2-acetamido-3-amino-2,3-dideoxy-alpha-D-glucuronate => UDP-2,3-diacetamido-2,3-dideoxy-alpha-D-glucuronate. Acetyl-CoA + UDP-2-acetamido-3-amino-2,3-dideoxy-alpha-D-glucuronate <=> CoA + UDP-2,3-diacetamido-2,3-dideoxy-alpha-D-glucuronate (R10100, EC 2.3.1.201). Catalysed by UDP-2-acetamido-3-amino-2,3-dideoxy-glucuronate N-acetyltransferase: wbpD (CRYO30217_03203).
Step 5: UDP-2,3-diacetamido-2,3-dideoxy-alpha-D-glucuronate <=> UDP-2,3-diacetamido-2,3-dideoxy-alpha-D-mannuronate (R09600, EC 5.1.3.23). Catalysed by UDP-GlcNAc3NAcA epimerase: wbpI_2 (CRYO30217_01158).

Reaction sequence 3:
Step 1: D-Glucose 1-phosphate => dTDP-glucose. dTTP + D-Glucose 1-phosphate <=> Diphosphate + dTDP-glucose (R02328, EC 2.7.7.24). Catalysed by glucose-1-phosphate thymidylyltransferase: glmU (CRYO30217_00101), rfbA (CRYO30217_02763).
Step 2: dTDP-glucose => dTDP-4-oxo-6-deoxy-D-glucose. dTDP-glucose <=> dTDP-4-oxo-6-deoxy-D-glucose + H2O (R06513, EC 4.2.1.46). Catalysed by dTDP-glucose 4,6-dehydratase: rfbB (CRYO30217_03200), CRYO30217_03204.
Step 3: dTDP-4-oxo-6-deoxy-D-glucose <=> dTDP-4-dehydro-beta-L-rhamnose (R06514, EC 5.1.3.13). Catalysed by dTDP-4-dehydrorhamnose 3,5-epimerase: rfbC (CRYO30217_00594).
Step 4: dTDP-4-dehydro-beta-L-rhamnose => dTDP-L-rhamnose. dTDP-L-rhamnose + NADP+ <=> dTDP-4-dehydro-beta-L-rhamnose + NADPH + H+ (R02777, EC 1.1.1.133). Catalysed by dTDP-4-dehydrorhamnose reductase: rmlD (CRYO30217_00584).

Reaction sequence 4:
Step 1: GDP-mannose => GDP-4-dehydro-6-deoxy-D-mannose. GDP-mannose <=> GDP-4-dehydro-6-deoxy-D-mannose + H2O (R00888, EC 4.2.1.47). Catalysed by GDPmannose 4,6-dehydratase: gmd (CRYO30217_02767).
Step 2: GDP-4-dehydro-6-deoxy-D-mannose => GDP-L-fucose. GDP-L-fucose + NADP+ <=> GDP-4-dehydro-6-deoxy-D-mannose + NADPH + H+ (R05692, EC 1.1.1.271). Catalysed by GDP-L-fucose synthase: fcl (CRYO30217_02768).

Further reactions:
* UDP-glucose => UDP-glucuronate. UDP-glucose + H2O + 2 NAD+ <=> UDP-glucuronate + 2 NADH + 2 H+ (R00286, EC 1.1.1.22). Catalysed by UDPglucose 6-dehydrogenase: tuaD (CRYO30217_03205).
* UDP-N-acetyl-alpha-D-glucosamine <=> UDP-N-acetyl-D-mannosamine (R00420, EC 5.1.3.14). Catalysed by UDP-N-acetylglucosamine 2-epimerase (non-hydrolysing): wbpI_1 (CRYO30217_01053).
* D-Mannose 1-phosphate <=> GDP-mannose. GTP + D-Mannose 1-phosphate <=> Diphosphate + GDP-mannose (R00885, EC 2.7.7.13). Catalysed by mannose-1-phosphate guanylyltransferase: algA (CRYO30217_02411).

Other genes on the map:
* galE (CRYO30217_00085): UDP-glucose 4-epimerase [K01784; EC 5.1.3.2]
* algC (CRYO30217_02039): Phosphomannomutase/phosphoglucomutase [K01840; EC 5.4.2.8]

Compounds on the reference map, across all species:
UDP-glucose; UDP-N-acetyl-alpha-D-glucosamine; UDP-alpha-D-galactose; D-Fructose 6-phosphate; GDP-mannose; D-Glucose 1-phosphate; CMP-N-acetylneuraminate; UDP-glucuronate; UDP-N-acetyl-D-galactosamine; N-Acetylneuraminate; D-Mannose 6-phosphate; GDP-L-fucose; CDP-glucose; UDP-D-galacturonate; D-Mannose 1-phosphate; N-Acetyl-D-mannosamine; dTDP-4-dehydro-beta-L-rhamnose; dTDP-glucose; UDP-N-acetyl-D-mannosamine; CDP-4-dehydro-6-deoxy-D-glucose; GDP-4-dehydro-6-deoxy-D-mannose; CDP-abequose; UDP-L-iduronate; GDP-6-deoxy-D-talose; GDP-6-deoxy-D-mannose; dTDP-6-deoxy-beta-L-talose; dTDP-L-rhamnose; CDP-3,6-dideoxy-D-glucose; CDP-3,6-dideoxy-D-mannose; UDP-alpha-D-galactofuranose; dTDP-4-amino-4,6-dideoxy-D-glucose; CDP-4-dehydro-3,6-dideoxy-D-glucose; dTDP-4-amino-4,6-dideoxy-D-galactose; N-Acetyl-alpha-D-glucosamine 1-phosphate; UDP-N-acetyl-2-amino-2-deoxy-D-glucuronate; UDP-2-acetamido-4-dehydro-2,6-dideoxyglucose; UDP-2-acetamido-4-amino-2,4,6-trideoxy-alpha-D-glucose; dTDP-4-acetamido-4,6-dideoxy-D-glucose; UDP-N-acetyl-D-mannosaminouronate; dTDP-D-fucose; dTDP-4-oxo-6-deoxy-D-glucose; dTDP-3-oxo-6-deoxy-D-glucose; dTDP-3-amino-3,6-dideoxy-D-glucose; UDP-N-acetyl-D-galactosaminuronic acid; CDP-4-dehydro-3,6-dideoxy-D-glucose epimer; CDP-ascarylose; UDP-2,3-diacetamido-2,3-dideoxy-alpha-D-glucuronate; UDP-2,3-diacetamido-2,3-dideoxy-alpha-D-mannuronate; UDP-2-acetamido-2,6-dideoxy-beta-L-arabino-hexos-4-ulose; dTDP-3-amino-3,6-dideoxy-alpha-D-galactopyranose; dTDP-3-dehydro-6-deoxy-alpha-D-galactopyranose; UDP-4-amino-4,6-dideoxy-N-acetyl-beta-L-altrosamine; UDP-2,4-bis(acetamido)-2,4,6-trideoxy-beta-L-altropyranose; 2,4-Bis(acetamido)-2,4,6-trideoxy-beta-L-altropyranose; Pseudaminic acid; CMP-pseudaminic acid; dTDP-3-acetamido-3,6-dideoxy-alpha-D-galactopyranose; UDP-2-acetamido-3-amino-2,3-dideoxy-alpha-D-glucuronate; UDP-2-acetamido-2-deoxy-alpha-D-ribo-hex-3-uluronate; dTDP-4-acetamido-4,6-dideoxy-alpha-D-galactose; GDP-4-dehydro-3,6-dideoxy-alpha-D-mannose; GDP-beta-L-colitose; GDP-4-amino-4,6-dideoxy-alpha-D-mannose; GDP-4-acetamido-4,6-dideoxy-alpha-D-mannose; dTDP-alpha-D-fucofuranose; UDP-2-acetamido-2,6-dideoxy-beta-L-talose; UDP-2-acetamido-2,6-dideoxy-beta-L-lyxo-4-hexulose; UDP-N-acetyl-beta-L-fucosamine; UDP-2-acetamido-2-deoxy-alpha-D-galacturonamide; UDP-2,3-dideoxy-2-acetamido-3-acetamidino-alpha-D-mannuronic acid; UDP-2-acetamido-4-(D-alanylamino)-2,4,6-trideoxy-alpha-D-glucopyranose; UDP-2-acetamido-4-(D-alanylamino)-2,4,6-trideoxy-alpha-D-mannopyranose; 2-Acetamido-4-(D-alanylamino)-2,4,6-trideoxy-D-mannopyranose; 5-N-Acetyl-7-N-(D-alanyl)-legionaminic acid; CMP-5-N-acetyl-7-N-(D-alanyl)-legionaminic acid; UDP-2,4-diacetamido-2,4,6-trideoxy-beta-L-idose; UDP-2,4-diacetamido-2,4,6-trideoxy-beta-L-gulose; 2,4-Diacetamido-2,4,6-trideoxy-beta-L-gulose; 5,7-Diacetamido-3,5,7,9-tetradeoxy-L-glycero-D-galacto-non-2-ulosonic acid; CMP-5,7-diacetamido-3,5,7,9-tetradeoxy-L-glycero-D-galacto-non-2-ulosonic acid; dTDP-3-acetamido-3,6-dideoxy-alpha-D-glucose; UDP-2-acetamido-2,6-dideoxy-beta-L-mannose; UDP-2-acetamido-2,6-dideoxy-beta-L-glucose; UDP-2-acetamido-2,6-dideoxy-alpha-D-galactose; UDP-2-acetamido-2,6-dideoxy-alpha-D-glucose; UDP-2,6-dideoxy-2-acetamidino-beta-L-galactose; UDP-4-amino-4,6-dideoxy-N-acetyl-beta-L-idosamine; GDP-N-formyl-alpha-D-perosamine; UDP-2-acetamido-4-amino-2,4,6-trideoxy-D-galactose; UDP-2-acetamido-2-deoxy-L-altruronic acid

The pathway described above: O-Antigen nucleotide sugar biosynthesis - Parvicella tangerina
KEGG pathway ptan00541
Class: Metabolism > Glycan biosynthesis and metabolism

The O-antigen is a repetitive glycan polymer with a repeat unit of two to six sugar residues, and comprises the outermost and immunogenic domain of the lipopolysaccharide (map00540). Most of the sugar residues are derived from nucleotide sugars and the genes for their biosynthesis seem to be well conserved among Gram-negative bacterial species. They include UDP-sugars synthesized from Glc-1P via UDP-Glc or from GlcNAc-1P via UDP-GlcNAc, GDP-sugars synthesized from Fru-6P via GDP-Man, and dTDP-sugars and CDP-sugars synthesized from Glc-1P via dTDP-Glc and CDP-Glc, respectively. CMP-sugars are also synthesized from UDP-GlcNAc. The O-antigen nucleotide sugar biosynthesis genes often form gene clusters with glycosyltransferase genes and other processing genes such as for translocation and polymerization.

Modules complete in this genome:
* dTDP-L-Rha biosynthesis, Glc-1P => dTDP-L-Rha (M00793)
* CMP-KDN biosynthesis, Man-6P => CMP-KDN (M00954)
* GDP-L-Fuc biosynthesis, GDP-Man => GDP-L-Fuc (M01016)
* UDP-GalNAcA biosynthesis, UDP-GlcNAc => UDP-GalNAcA (M01036)
* UDP-ManNAc3NAcA biosynthesis, UDP-GlcNAc => UDP-ManNAc3NAcA (M01035)

Related pathways:
* Amino sugar and nucleotide sugar metabolism
